phaeogem Ectocarpus subulatus: Calvin-Benson-Bassham cycle
Organism: Ectocarpus subulatus
12 reactions and 123 genes.

reaction | equation | compartment | EC | gene rule | PMID
F16ALDOLASE-RXN: 1,6-Diphosphofructose aldolase | β-D-fructofuranose 1,6-bisphosphate <=> D-glyceraldehyde 3-phosphate + glycerone phosphate | cytosol | - | (EsuBft219_5) or (EsuBft560_6) or (EsuBft49_23) or (EsuBft409_4) or (EsuBft245_2) or (EsuBft554_22) or (EsuBft1507_7) or (EsuBft392_4) or (EsuBft554_21) or (EsuBft61_18) or (EsuBft219_7) or (EsuBft219_9) or (EsuBft392_5) or (EsuBft219_8) or (EsuBft219_6) | -
SEDOBISALDOL-RXN: Sedoheptulose 1,7-bisphosphate D-glyceraldehyde-3-phosphate-lyase | D-sedoheptulose 1,7-bisphosphate <=> glycerone phosphate + D-erythrose 4-phosphate | cytosol | - | (EsuBft1507_7) or (EsuBft554_21) or (EsuBft560_6) or (EsuBft219_5) or (EsuBft392_4) or (EsuBft61_18) or (EsuBft245_2) or (EsuBft409_4) or (EsuBft49_23) or (EsuBft554_22) or (EsuBft219_7) or (EsuBft219_9) or (EsuBft392_5) or (EsuBft219_8) or (EsuBft219_6) | -
TRIOSEPISOMERIZATION-RXN: D-Glyceraldehyde-3-phosphate ketol-isomerase | D-glyceraldehyde 3-phosphate <=> glycerone phosphate | cytosol | - | (EsuBft156_8) or (EsuBft426_18) or (EsuBft1555_3) or (EsuBft37_30 and EsuBft1529_5) or (EsuBft1327_3 and EsuBft100_7 and EsuBft151_2) or (EsuBft156_10) or (EsuBft156_9) | -
2TRANSKETO-RXN: D-Fructose 6-phosphate:D-glyceraldehyde-3-phosphate glycolaldehyde transferase | D-erythrose 4-phosphate + D-xylulose 5-phosphate <=> β-D-fructofuranose 6-phosphate + D-glyceraldehyde 3-phosphate | cytosol | - | (EsuBft46_5) or (EsuBft1182_5) or (EsuBft940_10) or (EsuBft940_10 and EsuBft940_9) or (EsuBft940_9) or (EsuBft46_21) or (EsuBft924_5) or (EsuBft940_7) or (EsuBft940_8) | -
1TRANSKETO-RXN: Sedoheptulose-7-phosphate:D-glyceraldehyde-3-phosphate | D-sedoheptulose 7-phosphate + D-glyceraldehyde 3-phosphate <=> D-ribose 5-phosphate + D-xylulose 5-phosphate | cytosol | - | (EsuBft46_5) or (EsuBft1182_5) or (EsuBft940_10 and EsuBft940_9) or (EsuBft924_5) or (EsuBft940_9) or (EsuBft46_21) or (EsuBft940_10) or (EsuBft940_7) or (EsuBft940_8) | -
RIB5PISOM-RXN: D-Ribose-5-phosphate ketol-isomerase | D-ribose 5-phosphate <=> D-ribulose 5-phosphate | cytosol | - | (EsuBft404_10) or (EsuBft4938_2) or (EsuBft562_4) | -
PHOSPHORIBULOKINASE-RXN: ATP:D-ribulose-5-phosphate 1-phosphotransferase | D-ribulose 5-phosphate + ATP <=> H+ + D-ribulose-1,5-bisphosphate + ADP | cytosol | - | EsuBft48_7 | -
RIBULOSE-BISPHOSPHATE-CARBOXYLASE-RXN: D-Ribulose 1,5-bisphosphate carboxy-lyase (dimerizing) | D-ribulose-1,5-bisphosphate + CO2 + H2O => 2 3-phospho-D-glycerate + 2 H+ | cytosol | - | (predicted_S_polyschides_M_contig53160_14431_1_vs_scaffold416) or (predicted_S_polyschides_M_contig1128_1183_1_vs_scaffold416) or (predicted_F_distichus_contig313_10115_1_vs_scaffold416) or (predicted_S_polyschides_M_contig31106_10296_1_vs_scaffold416) or (predicted_E_crouaniorum_2c_M_contig189_4516_1_vs_scaffold416) or (predicted_H_elongata_contig232091_6834_1_vs_scaffold416) or (predicted_S_firma_M_contig17227_5001_1_vs_scaffold416) or (predicted_C_linearis_contig176_4132_1_vs_scaffold416) or (predicted_P_fluviatile_contig89_14958_1_vs_scaffold416) or (predicted_D_herbacea_M_contig1088_787_1_vs_scaffold416) or (predicted_D_mesarthrocarpus_Contig136_2_1_vs_scaffold416) or (predicted_E_crouaniorum_2c_M_contig189_4515_1_vs_scaffold416) or (predicted_Ecto_sp2_M_contig17724_4645_1_vs_scaffold416) or (predicted_S_firma_M_contig15098_3872_1_vs_scaffold416) or (predicted_Ecto_sp13_S_contig39460_12679_1_vs_scaffold416) or (predicted_E_siliculosus_1a_M_contig256_7828_1_vs_scaffold416) or (predicted_Ecto_sp1_M_contig7432_15738_1_vs_scaffold416) or (predicted_H_canaliculatus_M_contigs1_1_1_vs_scaffold416) or (predicted_L_elsbetiae_contig1369_2808_1_vs_scaffold416) or (predicted_E_siliculosus_1a_M_contig703_15257_1_vs_scaffold416) or (predicted_S_ischiensis_contig110_2420_1_vs_scaffold416) or (predicted_C_australica_Contig_244_18_1_vs_scaffold416) or (predicted_S_dermatodea_contig39433_10513_1_vs_scaffold416) or (predicted_F_serratus_M_contig5185_15177_1_vs_scaffold416) or (predicted_Ecto_sp6_S_contig202_6362_1_vs_scaffold416) or (predicted_E_fasciculatus_M_contig203_6774_1_vs_scaffold416) or (predicted_S_firma_M_contig15098_3873_1_vs_scaffold416) or (predicted_Ecto_sp2_M_contig19678_5358_1_vs_scaffold416) or (predicted_S_polyschides_M_contig156_4365_1_vs_scaffold416) or (predicted_C_linearis_contig152_3461_1_vs_scaffold416) or (predicted_S_polyschides_M_contig43924_13020_1_vs_scaffold416) or (predicted_Ecto_sp2_M_contig17735_4650_1_vs_scaffold416) or (predicted_Ecto_sp3_F_contig3_8850_1_vs_scaffold416) or (predicted_D_dichotoma_M_contig2075_6722_1_vs_scaffold416) or (predicted_Ecto_sp5_F_contig25218_6606_1_vs_scaffold416) or (predicted_Ecto_sp2_M_contig19678_5359_1_vs_scaffold416) or (predicted_H_elongata_contig31_9181_1_vs_scaffold416) or (predicted_Ecto_sp6_S_contig177_5090_1_vs_scaffold416) or (predicted_Ecto_sp5_F_contig11715_1258_1_vs_scaffold416) or (predicted_L_elsbetiae_contig1369_2807_1_vs_scaffold416) or (predicted_D_dudresnayi_contig12290_2261_1_vs_scaffold416) or (predicted_E_siliculosus_1a_M_contig497_12401_1_vs_scaffold416) or (predicted_E_fasciculatus_M_contig203_6731_1_vs_scaffold416) or (predicted_S_polyschides_M_contig1128_1184_1_vs_scaffold416) or (predicted_E_fasciculatus_M_contig739_17070_1_vs_scaffold416) or (predicted_F_distichus_contig313_10116_1_vs_scaffold416) or (predicted_E_siliculosus_1a_M_contig8_16028_1_vs_scaffold416) or (predicted_Ecto_sp2_M_contig19519_5300_1_vs_scaffold416) or (predicted_H_elongata_contig120842_1601_1_vs_scaffold416) or (predicted_L_elsbetiae_contig10_44_1_vs_scaffold416) or (predicted_S_dermatodea_contig39433_10512_1_vs_scaffold416) or (predicted_E_siliculosus_1a_M_contig520_12998_1_vs_scaffold416) or (predicted_S_firma_M_contig14005_3186_1_vs_scaffold416) or (predicted_S_polyschides_M_contig156_4364_1_vs_scaffold416) or (predicted_D_dudresnayi_contig12290_2262_1_vs_scaffold416) or (predicted_Ecto_sp2_M_contig24281_6759_1_vs_scaffold416) | -
PHOSGLYPHOS-RXN: ATP:3-phospho-D-glycerate 1-phosphotransferase | 3-phospho-D-glycerate + ATP <=> 3-phospho-D-glyceroyl phosphate + ADP | cytosol | - | (EsuBft128_8) or (EsuBft298_12) or (EsuBft128_28) or (EsuBft985_5) or (EsuBft1529_5) or (EsuBft137_16) or (EsuBft128_30) or (EsuBft100_7) or (EsuBft128_28 and EsuBft128_29) or (EsuBft128_28 and EsuBft128_29 and EsuBft128_30) or (EsuBft37_30) or (EsuBft1327_3) or (EsuBft1327_3 and EsuBft100_7 and EsuBft151_2) or (EsuBft37_30 and EsuBft1529_5) or (EsuBft151_2) or (EsuBft37_31) or (EsuBft37_32) or (EsuBft37_34) or (EsuBft37_33) or (EsuBft1327_4) | -
RIBULP3EPIM-RXN: D-Ribulose-5-phosphate 3-epimerase | D-ribulose 5-phosphate <=> D-xylulose 5-phosphate | cytosol | - | (EsuBft48_9) or (EsuBft1869_6) or (EsuBft297_8) | -
F16BDEPHOS-RXN: fructose 1,6-bisphosphate 1-phosphatase | β-D-fructofuranose 1,6-bisphosphate + H2O => β-D-fructofuranose 6-phosphate + phosphate | cytosol | - | (EsuBft374_18) or (EsuBft533_7) or (EsuBft41_15) or (EsuBft2138_3) or (EsuBft280_16) or (EsuBft580_9) or (EsuBft580_9 and EsuBft41_15 and EsuBft533_7) or (EsuBft2138_2 and EsuBft2138_3) or (EsuBft2138_2) or (EsuBft580_11) or (EsuBft280_17) or (EsuBft580_10) or (EsuBft280_19) or (EsuBft580_12) or (EsuBft280_18) or (EsuBft307_11) or (EsuBft374_19) | -
SEDOHEPTULOSE-BISPHOSPHATASE-RXN: Sedoheptulose 1,7-bisphosphate 1-phosphohydrolase | H2O + D-sedoheptulose 1,7-bisphosphate => D-sedoheptulose 7-phosphate + phosphate | cytosol | - | (EsuBft374_18) or (EsuBft280_16) or (EsuBft280_16 and EsuBft374_18) or (EsuBft280_17) or (EsuBft280_19) or (EsuBft280_18) or (EsuBft374_19) | -

Genes: EsuBft46_5, EsuBft1182_5, EsuBft940_10, EsuBft940_9, EsuBft924_5, EsuBft46_21, EsuBft940_7, EsuBft940_8, EsuBft219_5, EsuBft560_6, EsuBft49_23, EsuBft409_4, EsuBft245_2, EsuBft554_22, EsuBft1507_7, EsuBft392_4, EsuBft554_21, EsuBft61_18, EsuBft219_7, EsuBft219_9, EsuBft392_5, EsuBft219_8, EsuBft219_6, EsuBft374_18, EsuBft533_7, EsuBft41_15, EsuBft2138_3, EsuBft280_16, EsuBft580_9, EsuBft2138_2, EsuBft580_11, EsuBft280_17, EsuBft580_10, EsuBft280_19, EsuBft580_12, EsuBft280_18, EsuBft307_11, EsuBft374_19, EsuBft128_8, EsuBft298_12, EsuBft128_28, EsuBft985_5, EsuBft1529_5, EsuBft137_16, EsuBft128_30, EsuBft100_7, EsuBft128_29, EsuBft37_30, EsuBft1327_3, EsuBft151_2, EsuBft37_31, EsuBft37_32, EsuBft37_34, EsuBft37_33, EsuBft1327_4, EsuBft48_7, EsuBft404_10, EsuBft4938_2, EsuBft562_4, predicted_S_polyschides_M_contig53160_14431_1_vs_scaffold416, predicted_S_polyschides_M_contig1128_1183_1_vs_scaffold416, predicted_F_distichus_contig313_10115_1_vs_scaffold416, predicted_S_polyschides_M_contig31106_10296_1_vs_scaffold416, predicted_E_crouaniorum_2c_M_contig189_4516_1_vs_scaffold416, predicted_H_elongata_contig232091_6834_1_vs_scaffold416, predicted_S_firma_M_contig17227_5001_1_vs_scaffold416, predicted_C_linearis_contig176_4132_1_vs_scaffold416, predicted_P_fluviatile_contig89_14958_1_vs_scaffold416, predicted_D_herbacea_M_contig1088_787_1_vs_scaffold416, predicted_D_mesarthrocarpus_Contig136_2_1_vs_scaffold416, predicted_E_crouaniorum_2c_M_contig189_4515_1_vs_scaffold416, predicted_Ecto_sp2_M_contig17724_4645_1_vs_scaffold416, predicted_S_firma_M_contig15098_3872_1_vs_scaffold416, predicted_Ecto_sp13_S_contig39460_12679_1_vs_scaffold416, predicted_E_siliculosus_1a_M_contig256_7828_1_vs_scaffold416, predicted_Ecto_sp1_M_contig7432_15738_1_vs_scaffold416, predicted_H_canaliculatus_M_contigs1_1_1_vs_scaffold416, predicted_L_elsbetiae_contig1369_2808_1_vs_scaffold416, predicted_E_siliculosus_1a_M_contig703_15257_1_vs_scaffold416, predicted_S_ischiensis_contig110_2420_1_vs_scaffold416, predicted_C_australica_Contig_244_18_1_vs_scaffold416, predicted_S_dermatodea_contig39433_10513_1_vs_scaffold416, predicted_F_serratus_M_contig5185_15177_1_vs_scaffold416, predicted_Ecto_sp6_S_contig202_6362_1_vs_scaffold416, predicted_E_fasciculatus_M_contig203_6774_1_vs_scaffold416, predicted_S_firma_M_contig15098_3873_1_vs_scaffold416, predicted_Ecto_sp2_M_contig19678_5358_1_vs_scaffold416, predicted_S_polyschides_M_contig156_4365_1_vs_scaffold416, predicted_C_linearis_contig152_3461_1_vs_scaffold416, predicted_S_polyschides_M_contig43924_13020_1_vs_scaffold416, predicted_Ecto_sp2_M_contig17735_4650_1_vs_scaffold416, predicted_Ecto_sp3_F_contig3_8850_1_vs_scaffold416, predicted_D_dichotoma_M_contig2075_6722_1_vs_scaffold416, predicted_Ecto_sp5_F_contig25218_6606_1_vs_scaffold416, predicted_Ecto_sp2_M_contig19678_5359_1_vs_scaffold416, predicted_H_elongata_contig31_9181_1_vs_scaffold416, predicted_Ecto_sp6_S_contig177_5090_1_vs_scaffold416, predicted_Ecto_sp5_F_contig11715_1258_1_vs_scaffold416, predicted_L_elsbetiae_contig1369_2807_1_vs_scaffold416, predicted_D_dudresnayi_contig12290_2261_1_vs_scaffold416, predicted_E_siliculosus_1a_M_contig497_12401_1_vs_scaffold416, predicted_E_fasciculatus_M_contig203_6731_1_vs_scaffold416, predicted_S_polyschides_M_contig1128_1184_1_vs_scaffold416, predicted_E_fasciculatus_M_contig739_17070_1_vs_scaffold416, predicted_F_distichus_contig313_10116_1_vs_scaffold416, predicted_E_siliculosus_1a_M_contig8_16028_1_vs_scaffold416, predicted_Ecto_sp2_M_contig19519_5300_1_vs_scaffold416, predicted_H_elongata_contig120842_1601_1_vs_scaffold416, predicted_L_elsbetiae_contig10_44_1_vs_scaffold416, predicted_S_dermatodea_contig39433_10512_1_vs_scaffold416, predicted_E_siliculosus_1a_M_contig520_12998_1_vs_scaffold416, predicted_S_firma_M_contig14005_3186_1_vs_scaffold416, predicted_S_polyschides_M_contig156_4364_1_vs_scaffold416, predicted_D_dudresnayi_contig12290_2262_1_vs_scaffold416, predicted_Ecto_sp2_M_contig24281_6759_1_vs_scaffold416, EsuBft48_9, EsuBft1869_6, EsuBft297_8, EsuBft156_8, EsuBft426_18, EsuBft1555_3, EsuBft156_10, EsuBft156_9